Target: Serpina1c
Organism: Mus musculus (translated from human by orthology)
Evidence: text mining, prediction, high-throughput screens or automatic expansion of pathway diagrams; not curated as such by hand
Identifier: A0A0R4J0X5

Text-mined or predicted regulation:
Sp1 represses transcription of Serpina1c [ENCODE-distal, ExTRI, GEREDB, RegNetwork, TRED, DoRothEA confidence D; PMID 11481261, 11967987, 19758310, 8557630, 9545340]
Hnf1b (Hepatocyte nuclear factor 1-beta) induces transcription of Serpina1c [ExTRI; PMID 10330009, 3263567]
Nfe2l2 (Nuclear factor erythroid 2-related factor 2) induces transcription of Serpina1c [ExTRI; PMID 12023900, 19282378]
Klf6 represses transcription of Serpina1c [ExTRI, GEREDB; PMID 16431954]
Nkrf (NF-kappa-B-repressing factor) induces transcription of Serpina1c [ExTRI; PMID 19282378]
Onecut1 (Hepatocyte nuclear factor 6) induces transcription of Serpina1c [ExTRI; PMID 17526725]
Tbx15 (T-box transcription factor TBX15) induces transcription of Serpina1c [ExTRI; PMID 2835657]
Transcription factors without a cited paper, each regulates transcription of Serpina1c: Atf3, Atf4, Cebpd, Etv4, Mybl2, Nr2f6 [ReMap, DoRothEA confidence D]; Cebpa, E2f1, Egr1, Tfap2c [PAZAR, DoRothEA confidence D]; Cebpb, E2f6, Fosl2, Gata2, Hdac2, Hey1, Jun, Jund, Maff, Mafk, Myc, Rad21, Rxra, Sin3a, Tal1, Tbp, Tcf12, Usf1 [ENCODE-distal]; Ctcf [ENCODE-distal, PAZAR, DoRothEA confidence D]; Ep300, Foxa2, Tcf4 [ENCODE-distal, ENCODE-proximal]; Esr1 [ENCODE-proximal, PAZAR, DoRothEA confidence D]; Foxa1 [ENCODE-distal, ENCODE-proximal, PAZAR, DoRothEA confidence D]; Sox13 [JASPAR, ReMap, DoRothEA confidence C]